One carbon pool by folate - Lactiplantibacillus kimchii CBA3606
KEGG pathway lkc00670
Organism: Lactiplantibacillus kimchii CBA3606 (Prokaryotes > Bacteria > Bacilli > Lactobacillales)
Projected from a reference pathway through KEGG orthologs, so not all of it need apply to this organism.
Only part of this genome's gene assignments is listed here.
Class: Metabolism > Metabolism of cofactors and vitamins

Genes:
lpdA (C5Z26_03365): dihydrolipoyl dehydrogenase [K00382; EC 1.8.1.4]
